L-threonine biosynthesis in Yersinia enterocolitica subsp. palearctica Y11

Class: Amino-acid biosynthesis. Proteins placed by automatic annotation (unreviewed entries).

Sub-pathway: L-threonine from L-aspartate
Step 1 of 5: aspartate kinase (EC 2.7.2.4). Genes: Y11_27771 (A0A0H3NX41)
  L-aspartate + ATP = 4-phospho-L-aspartate + ADP [RHEA:23776]
Step 1 of 5: aspartate kinase (EC 2.7.2.4); homoserine dehydrogenase (EC 1.1.1.3). Genes: Y11_28141 (A0A0H3NQH3), Y11_38311 (A0A0H3NUL4)
  L-aspartate + ATP = 4-phospho-L-aspartate + ADP [RHEA:23776]
  L-homoserine + NAD(+) = L-aspartate 4-semialdehyde + NADH + H(+) [RHEA:15757]
  L-homoserine + NADP(+) = L-aspartate 4-semialdehyde + NADPH + H(+) [RHEA:15761]
Step 2 of 5: aspartate-semialdehyde dehydrogenase (EC 1.2.1.11). Genes: asd (Y11_31791, A0A0H3NXK1)
  L-aspartate 4-semialdehyde + phosphate + NADP(+) = 4-phospho-L-aspartate + NADPH + H(+) [RHEA:24284]
Step 4 of 5: homoserine kinase (EC 2.7.1.39). Genes: thrB (Y11_38321, A0A0H3NVT5)
  L-homoserine + ATP = O-phospho-L-homoserine + ADP + H(+) [RHEA:13985]
Step 5 of 5: threonine synthase (EC 4.2.3.1). Genes: Y11_38331 (A0A0H3P0N0)
  O-phospho-L-homoserine + H2O = L-threonine + phosphate [RHEA:10840]
